Proteasomal Pup-dependent pathway in Kocuria subflava

Class: Protein degradation. Proteins placed by automatic annotation (unreviewed entries).

Other members. Genes: pafA (GTW58_07580, A0A846TKR1), GTW58_07575 (A0A846TX48)
